Cytoskeleton organisation > microtubular network > microtubule dynamics > cortical microtubule organisation > Exocyst complex recruiting factor (VETH)
Davidia involucrata, MapMan bin assignment (PLAZA 5.0)

Identifier: 20.1.5.4.1
Parent bin: Cytoskeleton organisation > microtubular network > microtubule dynamics > cortical microtubule organisation

Genes assigned to this bin (3):
- Dinv27310
- Dinv40960
- Dinv07217
